Organism: Homo sapiens
Evidence: text mining, prediction, high-throughput screens or automatic expansion of pathway diagrams; not curated as such by hand

Text-mined or predicted regulation:
- Transcription factors without a cited paper, each regulates transcription of [this gene product]: EGR1, STAT1 [PAZAR, DoRothEA confidence D]; ETS1 [JASPAR, PAZAR, DoRothEA confidence C]; GABPA, ZEB1 [ENCODE-proximal]; SREBF2 [ReMap, DoRothEA confidence D]

Target: YIPF2
Identifier: Q9BWQ6
Protein name: Protein YIPF2